1,4-dihydroxy-2-naphthoate biosynthesis in Taishania pollutisoli

Class: Quinol/quinone metabolism. Proteins placed by automatic annotation (unreviewed entries).

Sub-pathway: 1,4-dihydroxy-2-naphthoate from chorismate
Step 2 of 7: 2-succinyl-5-enolpyruvyl-6-hydroxy-3-cyclohexene-1-carboxylic-acid synthase (EC 2.2.1.9). Genes: menD (H9Y05_00020, A0A8J6PM95)
  isochorismate + 2-oxoglutarate + H(+) = 5-enolpyruvoyl-6-hydroxy-2-succinyl-cyclohex-3-ene-1-carboxylate + CO2 [RHEA:25593]
Step 6 of 7: 1,4-dihydroxy-2-naphthoyl-CoA synthase (EC 4.1.3.36). Genes: menB (H9Y05_01360, A0A8J6TSD1)
  2-succinylbenzoyl-CoA + H(+) = 1,4-dihydroxy-2-naphthoyl-CoA + H2O [RHEA:26562]
